A KEGG organism pathway
Organism: Streptomyces incarnatus (Prokaryotes > Bacteria > Actinomycetota > Streptomyces)
Genes are placed on KEGG's reference pathway by orthology. The organism may not use every step.

Reaction sequence 1
1. 5-Phospho-alpha-D-ribose 1-diphosphate + L-Glutamine => 5-Phosphoribosylamine. 5-Phosphoribosylamine + Diphosphate + L-Glutamate <=> L-Glutamine + 5-Phospho-alpha-D-ribose 1-diphosphate + H2O (R01072, EC 2.4.2.14). Catalysed by amidophosphoribosyltransferase: ABB07_19930.
2. 5-Phosphoribosylamine => 5'-Phosphoribosylglycinamide. ATP + 5-Phosphoribosylamine + Glycine <=> ADP + Orthophosphate + 5'-Phosphoribosylglycinamide (R04144, EC 6.3.4.13). Catalysed by phosphoribosylamine---glycine ligase: ABB07_19835.
3. 5'-Phosphoribosylglycinamide => 5'-Phosphoribosyl-N-formylglycinamide. 10-Formyltetrahydrofolate + 5'-Phosphoribosylglycinamide <=> Tetrahydrofolate + 5'-Phosphoribosyl-N-formylglycinamide (R04325, EC 2.1.2.2). Catalysed by phosphoribosylglycinamide formyltransferase 1: ABB07_14855.
4. 5'-Phosphoribosyl-N-formylglycinamide => 2-(Formamido)-N1-(5'-phosphoribosyl)acetamidine. ATP + 5'-Phosphoribosyl-N-formylglycinamide + L-Glutamine + H2O <=> ADP + Orthophosphate + 2-(Formamido)-N1-(5'-phosphoribosyl)acetamidine + L-Glutamate (R04463, EC 6.3.5.3). Catalysed by phosphoribosylformylglycinamidine synthase subunit PurS: ABB07_19895; phosphoribosylformylglycinamidine synthase subunit PurQ / glutaminase: ABB07_19900; phosphoribosylformylglycinamidine synthase subunit PurL: ABB07_19905.
5. 2-(Formamido)-N1-(5'-phosphoribosyl)acetamidine => Aminoimidazole ribotide. ATP + 2-(Formamido)-N1-(5'-phosphoribosyl)acetamidine <=> ADP + Orthophosphate + Aminoimidazole ribotide (R04208, EC 6.3.3.1). Catalysed by phosphoribosylformylglycinamidine cyclo-ligase: ABB07_19935.
6. Aminoimidazole ribotide => 5-Carboxyamino-1-(5-phospho-D-ribosyl)imidazole. ATP + Aminoimidazole ribotide + HCO3- <=> ADP + Orthophosphate + 5-Carboxyamino-1-(5-phospho-D-ribosyl)imidazole (R07404, EC 6.3.4.18). Catalysed by 5-(carboxyamino)imidazole ribonucleotide synthase: ABB07_22645.
7. 5-Carboxyamino-1-(5-phospho-D-ribosyl)imidazole <=> 1-(5-Phospho-D-ribosyl)-5-amino-4-imidazolecarboxylate (R07405, EC 5.4.99.18). Catalysed by 5-(carboxyamino)imidazole ribonucleotide mutase: ABB07_22650.
8. 1-(5-Phospho-D-ribosyl)-5-amino-4-imidazolecarboxylate <=> 1-(5'-Phosphoribosyl)-5-amino-4-(N-succinocarboxamide)-imidazole. ATP + 1-(5-Phospho-D-ribosyl)-5-amino-4-imidazolecarboxylate + L-Aspartate <=> ADP + Orthophosphate + 1-(5'-Phosphoribosyl)-5-amino-4-(N-succinocarboxamide)-imidazole (R04591, EC 6.3.2.6). Catalysed by phosphoribosylaminoimidazole-succinocarboxamide synthase: ABB07_19850.
9. 1-(5'-Phosphoribosyl)-5-amino-4-(N-succinocarboxamide)-imidazole <=> 1-(5'-Phosphoribosyl)-5-amino-4-imidazolecarboxamide. 1-(5'-Phosphoribosyl)-5-amino-4-(N-succinocarboxamide)-imidazole <=> Fumarate + 1-(5'-Phosphoribosyl)-5-amino-4-imidazolecarboxamide (R04559, EC 4.3.2.2). Catalysed by adenylosuccinate lyase: ABB07_32530.
10. 1-(5'-Phosphoribosyl)-5-amino-4-imidazolecarboxamide => 1-(5'-Phosphoribosyl)-5-formamido-4-imidazolecarboxamide. 10-Formyltetrahydrofolate + 1-(5'-Phosphoribosyl)-5-amino-4-imidazolecarboxamide <=> Tetrahydrofolate + 1-(5'-Phosphoribosyl)-5-formamido-4-imidazolecarboxamide (R04560, EC 2.1.2.3). Catalysed by phosphoribosylaminoimidazolecarboxamide formyltransferase / IMP cyclohydrolase: purH (ABB07_14850).
11. 1-(5'-Phosphoribosyl)-5-formamido-4-imidazolecarboxamide <=> IMP. IMP + H2O <=> 1-(5'-Phosphoribosyl)-5-formamido-4-imidazolecarboxamide (R01127, EC 3.5.4.10). Catalysed by phosphoribosylaminoimidazolecarboxamide formyltransferase / IMP cyclohydrolase: purH.

Reaction sequence 2
1. Xanthine => Urate. Xanthine + NAD+ + H2O <=> Urate + NADH + H+ (R02103, EC 1.17.1.4). Catalysed by xanthine dehydrogenase YagR molybdenum-binding subunit: ABB07_00620, ABB07_04270; xanthine dehydrogenase YagS FAD-binding subunit: ABB07_00625, ABB07_04275; xanthine dehydrogenase small subunit: ABB07_32845; xanthine dehydrogenase large subunit: ABB07_32850; xanthine dehydrogenase YagT iron-sulfur-binding subunit: ABB07_00630, ABB07_04280.
2. Urate => 5-Hydroxyisourate. Urate + Oxygen + H2O <=> 5-Hydroxyisourate + Hydrogen peroxide (R02106, EC 1.7.3.3). Catalysed by urate oxidase: ABB07_07390.
3. 5-Hydroxyisourate => 5-Hydroxy-2-oxo-4-ureido-2,5-dihydro-1H-imidazole-5-carboxylate. 5-Hydroxyisourate + H2O <=> 5-Hydroxy-2-oxo-4-ureido-2,5-dihydro-1H-imidazole-5-carboxylate (R06601, EC 3.5.2.17). Catalysed by 5-hydroxyisourate hydrolase: ABB07_07395.
4. 5-Hydroxy-2-oxo-4-ureido-2,5-dihydro-1H-imidazole-5-carboxylate => (S)-Allantoin. 5-Hydroxy-2-oxo-4-ureido-2,5-dihydro-1H-imidazole-5-carboxylate <=> (S)-Allantoin + CO2 (R06604, EC 4.1.1.97). Catalysed by 2-oxo-4-hydroxy-4-carboxy-5-ureidoimidazoline decarboxylase: ABB07_07400, ABB07_14615.
5. (S)-Allantoin <=> Allantoate. (S)-Allantoin + H2O <=> Allantoate (R02425, EC 3.5.2.5). Catalysed by allantoinase: ABB07_07260.
6. Allantoate <=> Urea. Allantoate + H2O <=> (S)-Ureidoglycolate + Urea (R02422, EC 3.5.3.4). Catalysed by allantoicase: ABB07_07255.

Reaction sequence 3 (genes listed for only part of it)
1. AMP => IMP. Reaction R00181. No gene is listed for this step.
2. IMP => Inosine. IMP + H2O <=> Inosine + Orthophosphate (R01126, EC 3.1.3.5). Catalysed by 5'-nucleotidase: ABB07_30565; 5'-nucleotidase: ABB07_23730.
3. From the substrate of step 1: AMP => Adenosine. AMP + H2O <=> Adenosine + Orthophosphate (R00183, EC 3.1.3.5). Catalysed by 5'-nucleotidase: ABB07_30565; 5'-nucleotidase: ABB07_23730.
4. Adenosine => Inosine. Adenosine + H2O <=> Inosine + Ammonia (R01560, EC 3.5.4.4). Catalysed by adenosine deaminase: ABB07_14445, ABB07_15770, ABB07_34820; purine-nucleoside/S-methyl-5'-thioadenosine phosphorylase / adenosine deaminase: ABB07_27950.
5. Inosine <=> Hypoxanthine. Inosine + Orthophosphate <=> Hypoxanthine + alpha-D-Ribose 1-phosphate (R01863, EC 2.4.2.1). Catalysed by purine-nucleoside phosphorylase: ABB07_14360; purine-nucleoside/S-methyl-5'-thioadenosine phosphorylase / adenosine deaminase: ABB07_27950.
6. Hypoxanthine => Xanthine. Hypoxanthine + NAD+ + H2O <=> Xanthine + NADH + H+ (R01768, EC 1.17.1.4). Catalysed by xanthine dehydrogenase YagR molybdenum-binding subunit: ABB07_00620, ABB07_04270; xanthine dehydrogenase YagS FAD-binding subunit: ABB07_00625, ABB07_04275; xanthine dehydrogenase small subunit: ABB07_32845; xanthine dehydrogenase large subunit: ABB07_32850; xanthine dehydrogenase YagT iron-sulfur-binding subunit: ABB07_00630, ABB07_04280.
7. Xanthine => Urate. Reaction R02103 (ABB07_00620, ABB07_04270, ABB07_00625, ABB07_04275, ABB07_32845, ABB07_32850, ABB07_00630, ABB07_04280), as in step 1 of reaction sequence 2.

Reaction sequence 4
1. IMP => Xanthosine 5'-phosphate. IMP + NAD+ + H2O <=> Xanthosine 5'-phosphate + NADH + H+ (R01130, EC 1.1.1.205). Catalysed by IMP dehydrogenase: ABB07_15100, ABB07_15105, ABB07_39645.
2. Xanthosine 5'-phosphate => GMP. ATP + Xanthosine 5'-phosphate + Ammonia <=> AMP + Diphosphate + GMP (R01230, EC 6.3.5.2). Catalysed by GMP synthase (glutamine-hydrolysing): guaA (ABB07_15020). Alternatively: ATP + Xanthosine 5'-phosphate + L-Glutamine + H2O <=> AMP + Diphosphate + GMP + L-Glutamate (R01231, EC 6.3.5.2). Catalysed by GMP synthase (glutamine-hydrolysing): guaA.
3. GMP <=> GDP. ATP + GMP <=> ADP + GDP (R00332, EC 2.7.4.8). Catalysed by guanylate kinase: ABB07_31415.
4. GDP <=> GTP. ATP + GDP <=> ADP + GTP (R00330, EC 2.7.4.6). Catalysed by nucleoside-diphosphate kinase: ABB07_25125.

Reaction sequence 5
1. IMP => N6-(1,2-Dicarboxyethyl)-AMP. GTP + IMP + L-Aspartate <=> GDP + Orthophosphate + N6-(1,2-Dicarboxyethyl)-AMP (R01135, EC 6.3.4.4). Catalysed by adenylosuccinate synthase: ABB07_17825.
2. N6-(1,2-Dicarboxyethyl)-AMP => AMP. N6-(1,2-Dicarboxyethyl)-AMP <=> Fumarate + AMP (R01083, EC 4.3.2.2). Catalysed by adenylosuccinate lyase: ABB07_32530.
3. AMP <=> ADP. ATP + AMP <=> 2 ADP (R00127, EC 2.7.4.3). Catalysed by adenylate kinase: ABB07_15455.
4. ADP <=> ATP. ATP + NDP <=> ADP + Nucleoside triphosphate (R00331, EC 2.7.4.6). Catalysed by nucleoside-diphosphate kinase: ABB07_25125.

Reaction sequence 6
1. ADP => dADP. dADP + Thioredoxin disulfide + H2O <=> Thioredoxin + ADP (R02017, EC 1.17.4.1). Catalysed by ribonucleoside-diphosphate reductase alpha chain: ABB07_09880, ABB07_12980; ribonucleoside-diphosphate reductase beta chain: ABB07_12985.
2. dADP <=> dATP. ATP + dADP <=> ADP + dATP (R01137, EC 2.7.4.6). Catalysed by nucleoside-diphosphate kinase: ABB07_25125.
3. New starting compound: GDP => dGDP. dGDP + Thioredoxin disulfide + H2O <=> GDP + Thioredoxin (R02019, EC 1.17.4.1). Catalysed by ribonucleoside-diphosphate reductase alpha chain: ABB07_09880, ABB07_12980; ribonucleoside-diphosphate reductase beta chain: ABB07_12985.
4. dGDP <=> dGTP. ATP + dGDP <=> ADP + dGTP (R01857, EC 2.7.4.6). Catalysed by nucleoside-diphosphate kinase: ABB07_25125.
5. New starting compound: CDP => dCDP. dCDP + Thioredoxin disulfide + H2O <=> Thioredoxin + CDP (R02024, EC 1.17.4.1). Catalysed by ribonucleoside-diphosphate reductase alpha chain: ABB07_09880, ABB07_12980; ribonucleoside-diphosphate reductase beta chain: ABB07_12985.
6. dCDP => dCTP. ATP + dCDP <=> ADP + dCTP (R02326, EC 2.7.4.6). Catalysed by nucleoside-diphosphate kinase: ABB07_25125.
7. New starting compound: UDP => dUDP. dUDP + Thioredoxin disulfide + H2O <=> Thioredoxin + UDP (R02018, EC 1.17.4.1). Catalysed by ribonucleoside-diphosphate reductase alpha chain: ABB07_09880, ABB07_12980; ribonucleoside-diphosphate reductase beta chain: ABB07_12985.
8. dUDP => dUTP. ATP + dUDP <=> ADP + dUTP (R02331, EC 2.7.4.6). Catalysed by nucleoside-diphosphate kinase: ABB07_25125.

Reaction sequence 7 (genes listed for only part of it)
1. GMP => Guanosine. GMP + H2O <=> Guanosine + Orthophosphate (R01227, EC 3.1.3.5). Catalysed by 5'-nucleotidase: ABB07_30565; 5'-nucleotidase: ABB07_23730.
2. Guanosine <=> Guanine. Guanosine + Orthophosphate <=> Guanine + alpha-D-Ribose 1-phosphate (R02147, EC 2.4.2.1). Catalysed by purine-nucleoside phosphorylase: ABB07_14360; purine-nucleoside/S-methyl-5'-thioadenosine phosphorylase / adenosine deaminase: ABB07_27950.
3. Guanine => Xanthine. Reaction R01676. No gene is listed for this step.
4. Xanthine => Urate. Reaction R02103 (ABB07_00620, ABB07_04270, ABB07_00625, ABB07_04275, ABB07_32845, ABB07_32850, ABB07_00630, ABB07_04280), as in step 1 of reaction sequence 2.

Further reactions
* D-Ribose 5-phosphate => 5-Phospho-alpha-D-ribose 1-diphosphate. ATP + D-Ribose 5-phosphate <=> AMP + 5-Phospho-alpha-D-ribose 1-diphosphate (R01049, EC 2.7.6.1). Catalysed by ribose-phosphate pyrophosphokinase: ABB07_03210, ABB07_22200.
* 1-(5'-Phosphoribosyl)-5-amino-4-imidazolecarboxamide <=> 5-Amino-4-imidazolecarboxyamide. 1-(5'-Phosphoribosyl)-5-amino-4-imidazolecarboxamide + Diphosphate <=> 5-Amino-4-imidazolecarboxyamide + 5-Phospho-alpha-D-ribose 1-diphosphate (R04378, EC 2.4.2.7). Catalysed by adenine phosphoribosyltransferase: ABB07_31215.
* Adenine => Hypoxanthine. Adenine + H2O <=> Hypoxanthine + Ammonia (R01244, EC 3.5.4.2). Catalysed by adenine deaminase: ABB07_25420.
* Hypoxanthine => IMP. IMP + Diphosphate <=> Hypoxanthine + 5-Phospho-alpha-D-ribose 1-diphosphate (R01132, EC 2.4.2.8). Catalysed by hypoxanthine phosphoribosyltransferase: ABB07_17130.
* Adenine <=> Deoxyadenosine. Deoxyadenosine + Orthophosphate <=> Adenine + 2-Deoxy-D-ribose 1-phosphate (R02557, EC 2.4.2.1). Catalysed by purine-nucleoside phosphorylase: ABB07_14360.
* dAMP <=> dADP. ATP + dAMP <=> ADP + dADP (R01547, EC 2.7.4.3). Catalysed by adenylate kinase: ABB07_15455.
* dAMP <=> Deoxyadenosine. dAMP + H2O <=> Deoxyadenosine + Orthophosphate (R02088, EC 3.1.3.5). Catalysed by 5'-nucleotidase: ABB07_30565; 5'-nucleotidase: ABB07_23730.
* Deoxyadenosine => Deoxyinosine. Deoxyadenosine + H2O <=> Deoxyinosine + Ammonia (R02556, EC 3.5.4.4). Catalysed by adenosine deaminase: ABB07_14445, ABB07_15770, ABB07_34820.
* Deoxyinosine <=> Hypoxanthine. Deoxyinosine + Orthophosphate <=> Hypoxanthine + 2-Deoxy-D-ribose 1-phosphate (R02748, EC 2.4.2.1). Catalysed by purine-nucleoside phosphorylase: ABB07_14360.
* AMP <=> Adenine. AMP + Diphosphate <=> Adenine + 5-Phospho-alpha-D-ribose 1-diphosphate (R00190, EC 2.4.2.7). Catalysed by adenine phosphoribosyltransferase: ABB07_31215.
* Adenosine <=> AMP. ATP + Adenosine <=> ADP + AMP (R00185, EC 2.7.1.20). Catalysed by adenosine kinase: ABB07_27565.
* Adenosine <=> Adenine. Adenosine + Orthophosphate <=> Adenine + alpha-D-Ribose 1-phosphate (R01561, EC 2.4.2.1). Catalysed by purine-nucleoside phosphorylase: ABB07_14360; purine-nucleoside/S-methyl-5'-thioadenosine phosphorylase / adenosine deaminase: ABB07_27950.
* Xanthine => Xanthosine 5'-phosphate. Xanthosine 5'-phosphate + Diphosphate <=> Xanthine + 5-Phospho-alpha-D-ribose 1-diphosphate (R02142, EC 2.4.2.8). Catalysed by hypoxanthine phosphoribosyltransferase: ABB07_17130.
* Xanthosine 5'-phosphate => Xanthosine. Xanthosine 5'-phosphate + H2O <=> Xanthosine + Orthophosphate (R02719, EC 3.1.3.5). Catalysed by 5'-nucleotidase: ABB07_30565; 5'-nucleotidase: ABB07_23730.
* Xanthosine <=> Xanthine. Xanthosine + Orthophosphate <=> Xanthine + alpha-D-Ribose 1-phosphate (R02297, EC 2.4.2.1). Catalysed by purine-nucleoside phosphorylase: ABB07_14360.
* (S)-Allantoin <=> (R)(-)-Allantoin (R03925, EC 5.1.99.3). Catalysed by allantoin racemase: ABB07_28445.
* Urea => HCO3- + Ammonia. Urea + 2 H2O <=> HCO3- + 2 Ammonia (R13420, EC 3.5.1.5). Catalysed by urease subunit alpha: ABB07_11440, ureC (ABB07_32660); urease subunit beta: ABB07_32655; urease subunit gamma: ureA (ABB07_32650); urease subunit gamma/beta: ABB07_11445.
* ADP => P1,P4-Bis(5'-adenosyl)tetraphosphate. ADP + ATP <=> Orthophosphate + P1,P4-Bis(5'-adenosyl)tetraphosphate (R00126, EC 2.7.7.53). Catalysed by ATP adenylyltransferase: ABB07_31135.
* ATP => 3',5'-Cyclic AMP. ATP <=> 3',5'-Cyclic AMP + Diphosphate (R00089, EC 4.6.1.1). Catalysed by adenylate cyclase: ABB07_14305.
* 3',5'-Cyclic AMP => AMP. 3',5'-Cyclic AMP + H2O <=> AMP (R00191, EC 3.1.4.53). Catalysed by 3',5'-cyclic-AMP phosphodiesterase: ABB07_36265.
* GMP => IMP. IMP + Ammonia + NADP+ <=> GMP + NADPH + H+ (R01134, EC 1.7.1.7). Catalysed by GMP reductase: ABB07_31490.
* Guanine => GMP. GMP + Diphosphate <=> Guanine + 5-Phospho-alpha-D-ribose 1-diphosphate (R01229, EC 2.4.2.8). Catalysed by hypoxanthine phosphoribosyltransferase: ABB07_17130.
* dGTP => dGMP. dGTP + H2O <=> dGMP + Diphosphate (R01855, EC 3.6.1.-). Catalysed by XTP/dITP diphosphohydrolase: ABB07_23525.
* dGMP <=> Deoxyguanosine. dGMP + H2O <=> Deoxyguanosine + Orthophosphate (R01968, EC 3.1.3.5). Catalysed by 5'-nucleotidase: ABB07_30565; 5'-nucleotidase: ABB07_23730.
* dGMP <=> dGDP. ATP + dGMP <=> ADP + dGDP (R02090, EC 2.7.4.8). Catalysed by guanylate kinase: ABB07_31415.
* N6-Succino-2-amino-2'-deoxyadenylate => dZMP. N6-Succino-2-amino-2'-deoxyadenylate <=> dZMP + Fumarate (R12851, EC 4.3.2.2). Catalysed by adenylosuccinate lyase: ABB07_32530.
* dZMP => dZDP. dZMP + ATP <=> dZDP + ADP (R12852, EC 2.7.4.8). Catalysed by guanylate kinase: ABB07_31415.
* dZDP => dZTP. dZDP + ATP <=> dZTP + ADP (R12853, EC 2.7.4.6). Catalysed by nucleoside-diphosphate kinase: ABB07_25125.
* Deoxyguanosine <=> Guanine. Deoxyguanosine + Orthophosphate <=> Guanine + 2-Deoxy-D-ribose 1-phosphate (R01969, EC 2.4.2.1). Catalysed by purine-nucleoside phosphorylase: ABB07_14360.
* dGTP => Deoxyguanosine. dGTP + H2O <=> Deoxyguanosine + Triphosphate (R01856, EC 3.1.5.1). Catalysed by dGTPase: ABB07_25990.
* GTP => Guanosine 3'-diphosphate 5'-triphosphate. ATP + GTP <=> AMP + Guanosine 3'-diphosphate 5'-triphosphate (R00429, EC 2.7.6.5). Catalysed by GTP diphosphokinase / guanosine-3',5'-bis(diphosphate) 3'-diphosphatase: ABB07_09930, ABB07_31235.
* Guanosine 3'-diphosphate 5'-triphosphate <=> Guanosine 3',5'-bis(diphosphate). Guanosine 3'-diphosphate 5'-triphosphate + H2O <=> Guanosine 3',5'-bis(diphosphate) + Orthophosphate (R03409, EC 3.6.1.11, 3.6.1.40). Catalysed by exopolyphosphatase / guanosine-5'-triphosphate,3'-diphosphate pyrophosphatase: ABB07_02270, ABB07_16885, ABB07_22380.
* Guanosine 3',5'-bis(diphosphate) <=> GDP. Guanosine 3',5'-bis(diphosphate) + H2O <=> GDP + Diphosphate (R00336, EC 3.1.7.2). Catalysed by GTP diphosphokinase / guanosine-3',5'-bis(diphosphate) 3'-diphosphatase: ABB07_09930, ABB07_31235.
* GTP => 3',5'-Cyclic GMP. GTP <=> 3',5'-Cyclic GMP + Diphosphate (R00434, EC 4.6.1.1). Catalysed by adenylate cyclase: ABB07_14305.
* IDP <=> ITP. ATP + IDP <=> ADP + ITP (R00722, EC 2.7.4.6). Catalysed by nucleoside-diphosphate kinase: ABB07_25125.
* ITP => IMP. ITP + H2O <=> IMP + Diphosphate (R00720, EC 3.6.1.66). Catalysed by XTP/dITP diphosphohydrolase: ABB07_23525.
* alpha-D-Ribose 1-phosphate <=> D-Ribose 5-phosphate (R01057, EC 5.4.2.2). Catalysed by phosphoglucomutase: ABB07_35725.
* XTP => Xanthosine 5'-phosphate. XTP + H2O <=> Xanthosine 5'-phosphate + Diphosphate (R02720, EC 3.6.1.66). Catalysed by XTP/dITP diphosphohydrolase: ABB07_23525.
* dIDP <=> dITP. ATP + dIDP <=> ADP + dITP (R03530, EC 2.7.4.6). Catalysed by nucleoside-diphosphate kinase: ABB07_25125.
* dITP => 2'-Deoxyinosine 5'-phosphate. dITP + H2O <=> 2'-Deoxyinosine 5'-phosphate + Diphosphate (R03531, EC 3.6.1.66). Catalysed by XTP/dITP diphosphohydrolase: ABB07_23525.
* 2',3'-Cyclic AMP => 3'-AMP. 2',3'-Cyclic AMP + H2O <=> 3'-AMP (R03537, EC 3.1.4.16). Catalysed by 2',3'-cyclic-nucleotide 2'-phosphodiesterase / 3'-nucleotidase: ABB07_17815.
* 3'-AMP => Adenosine. 3'-AMP + H2O <=> Adenosine + Orthophosphate (R01562, EC 3.1.3.6). Catalysed by 2',3'-cyclic-nucleotide 2'-phosphodiesterase / 3'-nucleotidase: ABB07_17815.
* 2',3'-Cyclic GMP => Guanosine 3'-phosphate. 2',3'-Cyclic GMP + H2O <=> Guanosine 3'-phosphate (R05135, EC 3.1.4.16). Catalysed by 2',3'-cyclic-nucleotide 2'-phosphodiesterase / 3'-nucleotidase: ABB07_17815.
* Guanosine 3'-phosphate => Guanosine. Guanosine 3'-phosphate + H2O <=> Guanosine + Orthophosphate (R02148, EC 3.1.3.6). Catalysed by 2',3'-cyclic-nucleotide 2'-phosphodiesterase / 3'-nucleotidase: ABB07_17815.
* Sulfate => Adenylyl sulfate. ATP + Sulfate <=> Diphosphate + Adenylyl sulfate (R00529, EC 2.7.7.4). Catalysed by sulfate adenylyltransferase subunit 1: ABB07_07865; sulfate adenylyltransferase subunit 2: ABB07_07860.
* Adenylyl sulfate => 3'-Phosphoadenylyl sulfate. ATP + Adenylyl sulfate <=> ADP + 3'-Phosphoadenylyl sulfate (R00509, EC 2.7.1.25). Catalysed by adenylylsulfate kinase: ABB07_07855.
* Adenylyl sulfate => P1,P4-Bis(5'-adenosyl)tetraphosphate. Adenylyl sulfate + ATP <=> Sulfate + P1,P4-Bis(5'-adenosyl)tetraphosphate (R01618, EC 2.7.7.53). Catalysed by ATP adenylyltransferase: ABB07_31135.

Name of this pathway: Purine metabolism - Streptomyces incarnatus
KEGG pathway sinn00230
Class: Metabolism > Nucleotide metabolism

Modules complete in this genome
* De novo purine biosynthesis, PRPP + glutamine => IMP (M00048)
* Adenine ribonucleotide biosynthesis, IMP => ADP,ATP (M00049)
* Guanine ribonucleotide biosynthesis, IMP => GDP,GTP (M00050)
* Deoxyribonucleotide biosynthesis, ADP/GDP/CDP/UDP => dATP/dGTP/dCTP/dUTP (M00053)
* PRPP biosynthesis, ribose-5P => PRPP (M00005)
* Purine degradation, xanthine => urea (M00546)
* Adenine ribonucleotide degradation, AMP => Urate (M00958)
